Path2Models BMID000000140260: Tryptophan metabolism
Organism: Novosphingobium sp. PP1Y
17 reactions and 39 genes.
The model assigns no subsystems; reactions are grouped by the KEGG pathway of their KEGG reaction, so a group may be only a fragment of its pathway. Arrows are two-way because the pipeline did not curate directions.

1. (S)-3-Hydroxybutanoyl-CoA hydro-lyase, EC 4.2.1.-, 4.2.1.116, 4.2.1.17, 4.2.1.55
   H2O + crotonoyl-CoA(4-) <=> (S)-3-hydroxybutanoyl-CoA(4-)  (intracellular)
   Genes: PP1Y_AT20320 or PP1Y_AT20327 or PP1Y_AT36596 or PP1Y_Mpl3023 or PP1Y_Mpl3038 or MetaCyc_GJD2_4009_MONOMER

2. (S)-3-Hydroxybutanoyl-CoA:NAD+ oxidoreductase, EC 1.1.1.157, 1.1.1.211, 1.1.1.35
   H(+) + NADH(2-) + acetoacetyl-CoA(4-) <=> (S)-3-hydroxybutanoyl-CoA(4-) + NAD(+)  (intracellular)
   Genes: PP1Y_AT12611 or PP1Y_AT34666 or PP1Y_Mpl8350 or PP1Y_AT1056

3. 2-oxoadipate dehydrogenase complex, EC 1.2.1.52, 1.2.4.2, 1.8.1.4, 2.3.1.61
   CoA + 2-oxoadipate(2-) + NAD(+) <=> NADH(2-) + CO(2) + glutaryl-CoA(5-)  (intracellular)
   Genes: PP1Y_AT17276

4. 2-Amino-3-carboxymuconate semialdehyde carboxy-lyase, EC 4.1.1.45
   2 H(+) + cis,cis-2-amino-3-(3-oxoprop-1-enyl)but-2-enedioate <=> CO(2) + 2-aminomuconic 6-semialdehyde  (intracellular)
   Genes: PP1Y_AT33092 or MetaCyc_GJD2_3125_MONOMER

5. 2-Aminomuconate semialdehyde:NAD+ 6-oxidoreductase, EC 1.2.1.32
   H2O + 2-aminomuconic 6-semialdehyde + NAD(+) <=> 2 H(+) + NADH(2-) + 2-Aminomuconate  (intracellular)
   Genes: PP1Y_AT15685 or PP1Y_AT31595 or MetaCyc_GJD2_2998_MONOMER

6. 2-aminomuconate aminohydrolase, EC 3.5.99.5
   H(+) + H2O + 2-Aminomuconate <=> H(+) + NH4(+) + (3E)-2-oxohex-3-enedioate  (intracellular)

7. Indole-3-acetamide amidohydrolase, EC 3.5.1.4
   H2O + indole-3-acetamide <=> NH4(+) + indole-3-acetate  (intracellular)
   Genes: PP1Y_Mpl11319 or PP1Y_Mpl2820 or MetaCyc_GJD2_3754_MONOMER or MetaCyc_GJD2_3715_MONOMER or MetaCyc_GJD2_4470_MONOMER

8. Indole-3-acetaldehyde:NAD+ oxidoreductase, EC 1.2.1.3
   H2O + indole-3-acetaldehyde + NAD(+) <=> 2 H(+) + NADH(2-) + indole-3-acetate  (intracellular)
   Genes: MetaCyc_GJD2_3883_MONOMER or MetaCyc_GJD2_563_MONOMER or MetaCyc_GJD2_1126_MONOMER

9. 3-Indoleacetonitrile aminohydrolase, EC 3.5.5.1
   H(+) + indole-3-acetonitrile + 2 H2O <=> H(+) + NH4(+) + indole-3-acetate  (intracellular)
   Genes: MetaCyc_GJD2_4197_MONOMER or MetaCyc_GJD2_4206_MONOMER or MetaCyc_GJD2_2550_MONOMER or MetaCyc_GJD2_4207_MONOMER

10. 5-Hydroxyindoleacetaldehyde:NAD+ oxidoreductase, EC 1.2.1.3
   2 H(+) + NADH(2-) + (5-hydroxyindol-3-yl)acetate <=> (5-hydroxyindol-3-yl)acetaldehyde + H2O + NAD(+)  (intracellular)
   Genes: MetaCyc_GJD2_3883_MONOMER or MetaCyc_GJD2_563_MONOMER or MetaCyc_GJD2_1126_MONOMER

11. L-tryptophan:oxygen 2-oxidoreductase (decarboxylating), EC 1.13.12.3
   dioxygen + L-tryptophan zwitterion <=> CO(2) + H2O + indole-3-acetamide  (intracellular)

12. Indole-3-acetamide hydro-lyase, EC 4.2.1.84
   indole-3-acetamide <=> indole-3-acetonitrile + H2O  (intracellular)
   Genes: MetaCyc_GJD2_4231_MONOMER

13. Acetyl-CoA:acetyl-CoA C-acetyltransferase, EC 2.3.1.16, 2.3.1.9
   CoA + acetoacetyl-CoA(4-) <=> 2 acetyl-CoA(4-)  (intracellular)
   Genes: PP1Y_AT12778 or PP1Y_AT27433 or PP1Y_AT29734 or PP1Y_AT31387 or PP1Y_AT31984 or PP1Y_Mpl2944 or PP1Y_Mpl2994

14. R02670, EC 1.11.1.21, 1.11.1.6
   2 H(+) + 2 hydrogen peroxide + 2 superoxide + Cinnavalininate <=> 2 3-hydroxyanthranilate + 4 dioxygen  (intracellular)
   Genes: PP1Y_AT24846 or PP1Y_Mpl10536

15. 3-Hydroxyanthranilate:oxygen 3,4-oxidoreductase (decyclizing), EC 1.13.11.6
   H(+) + cis,cis-2-amino-3-(3-oxoprop-1-enyl)but-2-enedioate <=> 3-hydroxyanthranilate + dioxygen  (intracellular)

16. L-tryptophan:oxygen 2,3-oxidoreductase (decyclizing), EC 1.13.11.11, 1.13.11.52
   dioxygen + L-tryptophan zwitterion <=> N-formyl-L-kynurenine zwitterion  (intracellular)
   Genes: PP1Y_AT16826

17. R04293
   H2O + quinolinate(2-) <=> cis,cis-2-amino-3-(3-oxoprop-1-enyl)but-2-enedioate  (intracellular)

Genes: PP1Y_AT12611, PP1Y_AT34666, PP1Y_Mpl8350, PP1Y_AT1056, PP1Y_AT20320, PP1Y_AT20327, PP1Y_AT36596, PP1Y_Mpl3023, PP1Y_Mpl3038, MetaCyc_GJD2_4009_MONOMER, PP1Y_AT12778, PP1Y_AT27433, PP1Y_AT29734, PP1Y_AT31387, PP1Y_AT31984, PP1Y_Mpl2944, PP1Y_Mpl2994, PP1Y_AT24846, PP1Y_Mpl10536, PP1Y_AT17276, PP1Y_AT15685, PP1Y_AT31595, MetaCyc_GJD2_2998_MONOMER, PP1Y_AT33092, MetaCyc_GJD2_3125_MONOMER, PP1Y_AT16826, PP1Y_Mpl11319, PP1Y_Mpl2820, MetaCyc_GJD2_3754_MONOMER, MetaCyc_GJD2_3715_MONOMER, MetaCyc_GJD2_4470_MONOMER, MetaCyc_GJD2_3883_MONOMER, MetaCyc_GJD2_563_MONOMER, MetaCyc_GJD2_1126_MONOMER, MetaCyc_GJD2_4197_MONOMER, MetaCyc_GJD2_4206_MONOMER, MetaCyc_GJD2_2550_MONOMER, MetaCyc_GJD2_4207_MONOMER, MetaCyc_GJD2_4231_MONOMER